CDP-diacylglycerol biosynthesis in Hamiltosporidium tvaerminnensis

Class: Phospholipid metabolism. Proteins placed by automatic annotation (unreviewed entries).

Sub-pathway: CDP-diacylglycerol from sn-glycerol 3-phosphate
Step 3 of 3: phosphatidate cytidylyltransferase (EC 2.7.7.41). Genes: CWI38_2069p0010 (A0A4Q9LNX9)
  a 1,2-diacyl-sn-glycero-3-phosphate + CTP + H(+) = a CDP-1,2-diacyl-sn-glycerol + diphosphate [RHEA:16229]
